One subsystem of EMBL GEMs Pseudarthrobacter sulfonivorans Ar51, a genome-scale metabolic model of Pseudarthrobacter sulfonivorans Ar51: 4 reactions and 2 genes.
The model file names no subsystems; reactions are grouped by the subsystem or pathway that their identifiers have in BiGG, VMH, KEGG or MetaCyc, so a group may be only a fragment of its pathway.

1. Galactose 1 phosphate uridylyltransferase, EC 2.7.7.64
   Alpha-D-Galactose 1-phosphate + H+ + UTP <=> Diphosphate + UDPgalactose  (cytosol)
   Genes: WP_058929660.1

2. Raffinose galactohydrolase, EC 3.2.1.22
   H2O + Raffinose => D-Galactose + Sucrose  (cytosol)
   Genes: WP_058931309.1

3. Beta-glucuronidase (tryptophanyl)
   H2O + Tryptophanyl-beta-D-glucuronide => D-Glucuronate + H+ + L-Tryptophan  (cytosol)

4. Glucuronosyltransferase (tryptophanyl)
   L-Tryptophan + UDP-D-glucuronate <=> UDP + Tryptophanyl-beta-D-glucuronide  (cytosol)

Subsystem: Galactose metabolism